Organism: Punica granatum
Source: MapMan bin assignment (PLAZA 5.0)

Genes assigned to this bin (1):
- PGR044G2178

MapMan bin: Cellular respiration > oxidative phosphorylation > NADH dehydrogenase complex > non-core modules > alpha subcomplex > component NDUFA6
Identifier: 2.4.1.4.1.5
Parent bin: Cellular respiration > oxidative phosphorylation > NADH dehydrogenase complex > non-core modules > alpha subcomplex
